# Purine metabolism - Novosphingobium olei
KEGG pathway nol00230
Organism: Novosphingobium olei (Prokaryotes > Bacteria > Alphaproteobacteria > Novosphingobium)
The steps and any description are KEGG's general ones. This genome's genes are matched to them by orthology.
Only part of this genome's gene assignments is listed here.
Class: Metabolism > Nucleotide metabolism

## De novo purine biosynthesis, PRPP + glutamine => IMP (module M00048, complete in this genome)
Step 1: 5-Phospho-alpha-D-ribose 1-diphosphate + L-Glutamine => 5-Phosphoribosylamine. 5-Phosphoribosylamine + Diphosphate + L-Glutamate <=> L-Glutamine + 5-Phospho-alpha-D-ribose 1-diphosphate + H2O (R01072, EC 2.4.2.14). Catalysed by amidophosphoribosyltransferase: purF (NSDW_14400).
Step 2: 5-Phosphoribosylamine => 5'-Phosphoribosylglycinamide. ATP + 5-Phosphoribosylamine + Glycine <=> ADP + Orthophosphate + 5'-Phosphoribosylglycinamide (R04144, EC 6.3.4.13). Catalysed by phosphoribosylamine---glycine ligase: purD (NSDW_35430).
Step 3: 5'-Phosphoribosylglycinamide => 5'-Phosphoribosyl-N-formylglycinamide. 10-Formyltetrahydrofolate + 5'-Phosphoribosylglycinamide <=> Tetrahydrofolate + 5'-Phosphoribosyl-N-formylglycinamide (R04325, EC 2.1.2.2). Catalysed by phosphoribosylglycinamide formyltransferase 1: purN (NSDW_31300). Alternatively: Formate + ATP + 5'-Phosphoribosylglycinamide <=> ADP + Orthophosphate + 5'-Phosphoribosyl-N-formylglycinamide (R06974, EC 6.3.1.21). Catalysed by phosphoribosylglycinamide formyltransferase 2: purT (NSDW_03590).
Step 4: 5'-Phosphoribosyl-N-formylglycinamide => 2-(Formamido)-N1-(5'-phosphoribosyl)acetamidine. ATP + 5'-Phosphoribosyl-N-formylglycinamide + L-Glutamine + H2O <=> ADP + Orthophosphate + 2-(Formamido)-N1-(5'-phosphoribosyl)acetamidine + L-Glutamate (R04463, EC 6.3.5.3). Catalysed by phosphoribosylformylglycinamidine synthase subunit PurS: purS (NSDW_25130); phosphoribosylformylglycinamidine synthase subunit PurQ / glutaminase: purQ (NSDW_25140); phosphoribosylformylglycinamidine synthase subunit PurL: purL (NSDW_19540).
Step 5: 2-(Formamido)-N1-(5'-phosphoribosyl)acetamidine => Aminoimidazole ribotide. ATP + 2-(Formamido)-N1-(5'-phosphoribosyl)acetamidine <=> ADP + Orthophosphate + Aminoimidazole ribotide (R04208, EC 6.3.3.1). Catalysed by phosphoribosylformylglycinamidine cyclo-ligase: purM (NSDW_31290).
Step 6: Aminoimidazole ribotide => 5-Carboxyamino-1-(5-phospho-D-ribosyl)imidazole. Reaction R07404.
Step 7: 5-Carboxyamino-1-(5-phospho-D-ribosyl)imidazole <=> 1-(5-Phospho-D-ribosyl)-5-amino-4-imidazolecarboxylate (R07405, EC 5.4.99.18). Catalysed by 5-(carboxyamino)imidazole ribonucleotide mutase: purE (NSDW_36580).
Step 8: 1-(5-Phospho-D-ribosyl)-5-amino-4-imidazolecarboxylate <=> 1-(5'-Phosphoribosyl)-5-amino-4-(N-succinocarboxamide)-imidazole. Reaction R04591.
Step 9: 1-(5'-Phosphoribosyl)-5-amino-4-(N-succinocarboxamide)-imidazole <=> 1-(5'-Phosphoribosyl)-5-amino-4-imidazolecarboxamide. 1-(5'-Phosphoribosyl)-5-amino-4-(N-succinocarboxamide)-imidazole <=> Fumarate + 1-(5'-Phosphoribosyl)-5-amino-4-imidazolecarboxamide (R04559, EC 4.3.2.2). Catalysed by adenylosuccinate lyase: purB (NSDW_17690).
Step 10: 1-(5'-Phosphoribosyl)-5-amino-4-imidazolecarboxamide => 1-(5'-Phosphoribosyl)-5-formamido-4-imidazolecarboxamide. 10-Formyltetrahydrofolate + 1-(5'-Phosphoribosyl)-5-amino-4-imidazolecarboxamide <=> Tetrahydrofolate + 1-(5'-Phosphoribosyl)-5-formamido-4-imidazolecarboxamide (R04560, EC 2.1.2.3). Catalysed by phosphoribosylaminoimidazolecarboxamide formyltransferase / IMP cyclohydrolase: purH (NSDW_34710).
Step 11: 1-(5'-Phosphoribosyl)-5-formamido-4-imidazolecarboxamide <=> IMP. IMP + H2O <=> 1-(5'-Phosphoribosyl)-5-formamido-4-imidazolecarboxamide (R01127, EC 3.5.4.10). Catalysed by phosphoribosylaminoimidazolecarboxamide formyltransferase / IMP cyclohydrolase: purH.

## Adenine ribonucleotide biosynthesis, IMP => ADP,ATP (module M00049, complete in this genome)
Step 1: IMP => N6-(1,2-Dicarboxyethyl)-AMP. GTP + IMP + L-Aspartate <=> GDP + Orthophosphate + N6-(1,2-Dicarboxyethyl)-AMP (R01135, EC 6.3.4.4). Catalysed by adenylosuccinate synthase: NSDW_21640.
Step 2: N6-(1,2-Dicarboxyethyl)-AMP => AMP. N6-(1,2-Dicarboxyethyl)-AMP <=> Fumarate + AMP (R01083, EC 4.3.2.2). Catalysed by adenylosuccinate lyase: purB.
Step 3: AMP <=> ADP. Reaction R00127 or R00333.
Step 4: ADP <=> ATP. ATP + NDP <=> ADP + Nucleoside triphosphate (R00331, EC 2.7.4.6). Catalysed by nucleoside-diphosphate kinase: ndk (NSDW_31350).

## Guanine ribonucleotide biosynthesis, IMP => GDP,GTP (module M00050, partly present)
Step 1: IMP => Xanthosine 5'-phosphate. IMP + NAD+ + H2O <=> Xanthosine 5'-phosphate + NADH + H+ (R01130, EC 1.1.1.205). Catalysed by IMP dehydrogenase: guaB (NSDW_14270).
Step 2: Xanthosine 5'-phosphate => GMP. Reaction R01230 or R01231.
Step 3: GMP <=> GDP. ATP + GMP <=> ADP + GDP (R00332, EC 2.7.4.8). Catalysed by guanylate kinase: gmk (NSDW_25980).
Step 4: GDP <=> GTP. ATP + GDP <=> ADP + GTP (R00330, EC 2.7.4.6). Catalysed by nucleoside-diphosphate kinase: ndk.

## Guanine ribonucleotide degradation, GMP => Urate (module M00959, partly present)
Step 1: GMP => Guanosine. Reaction R01227.
Step 2: Guanosine <=> Guanine. Guanosine + Orthophosphate <=> Guanine + alpha-D-Ribose 1-phosphate (R02147, EC 2.4.2.1). Catalysed by purine-nucleoside/S-methyl-5'-thioadenosine phosphorylase / adenosine deaminase: pgeF (NSDW_36670).
Step 3: Guanine => Xanthine. Guanine + H2O <=> Xanthine + Ammonia (R01676, EC 3.5.4.3). Catalysed by guanine deaminase: guaD (NSDW_30570).
Step 4: Xanthine => Urate. Xanthine + NAD+ + H2O <=> Urate + NADH + H+ (R02103, EC 1.17.1.4). Catalysed by xanthine dehydrogenase YagT iron-sulfur-binding subunit: NSDW_28870.

## Further reactions
- Adenosine => Inosine. Adenosine + H2O <=> Inosine + Ammonia (R01560, EC 3.5.4.4). Catalysed by purine-nucleoside/S-methyl-5'-thioadenosine phosphorylase / adenosine deaminase: pgeF.
- Inosine <=> Hypoxanthine. Inosine + Orthophosphate <=> Hypoxanthine + alpha-D-Ribose 1-phosphate (R01863, EC 2.4.2.1). Catalysed by purine-nucleoside/S-methyl-5'-thioadenosine phosphorylase / adenosine deaminase: pgeF.
- Hypoxanthine => Xanthine. Hypoxanthine + NAD+ + H2O <=> Xanthine + NADH + H+ (R01768, EC 1.17.1.4). Catalysed by xanthine dehydrogenase YagT iron-sulfur-binding subunit: NSDW_28870.
- 5-Hydroxyisourate => 5-Hydroxy-2-oxo-4-ureido-2,5-dihydro-1H-imidazole-5-carboxylate. 5-Hydroxyisourate + H2O <=> 5-Hydroxy-2-oxo-4-ureido-2,5-dihydro-1H-imidazole-5-carboxylate (R06601, EC 3.5.2.17). Catalysed by 5-hydroxyisourate hydrolase: uraH (NSDW_30610).
- 5-Hydroxy-2-oxo-4-ureido-2,5-dihydro-1H-imidazole-5-carboxylate => (S)-Allantoin. 5-Hydroxy-2-oxo-4-ureido-2,5-dihydro-1H-imidazole-5-carboxylate <=> (S)-Allantoin + CO2 (R06604, EC 4.1.1.97). Catalysed by 2-oxo-4-hydroxy-4-carboxy-5-ureidoimidazoline decarboxylase: uraD (NSDW_30630).
- (S)-Allantoin <=> Allantoate. (S)-Allantoin + H2O <=> Allantoate (R02425, EC 3.5.2.5). Catalysed by allantoinase: puuE (NSDW_30650).
- 1-(5'-Phosphoribosyl)-5-amino-4-imidazolecarboxamide <=> 5-Amino-4-imidazolecarboxyamide. 1-(5'-Phosphoribosyl)-5-amino-4-imidazolecarboxamide + Diphosphate <=> 5-Amino-4-imidazolecarboxyamide + 5-Phospho-alpha-D-ribose 1-diphosphate (R04378, EC 2.4.2.7). Catalysed by adenine phosphoribosyltransferase: NSDW_03850.
- Adenine => Hypoxanthine. Adenine + H2O <=> Hypoxanthine + Ammonia (R01244, EC 3.5.4.2). Catalysed by adenine deaminase: add (NSDW_08340).
- dADP <=> dATP. ATP + dADP <=> ADP + dATP (R01137, EC 2.7.4.6). Catalysed by nucleoside-diphosphate kinase: ndk.
- AMP <=> Adenine. AMP + Diphosphate <=> Adenine + 5-Phospho-alpha-D-ribose 1-diphosphate (R00190, EC 2.4.2.7). Catalysed by adenine phosphoribosyltransferase: NSDW_03850.
- Adenosine <=> Adenine. Adenosine + Orthophosphate <=> Adenine + alpha-D-Ribose 1-phosphate (R01561, EC 2.4.2.1). Catalysed by purine-nucleoside/S-methyl-5'-thioadenosine phosphorylase / adenosine deaminase: pgeF.
- ATP => AMP. ATP + H2O <=> AMP + Diphosphate (R00087, EC 3.6.1.9). Catalysed by nucleoside triphosphate diphosphatase: mazG (NSDW_16210).
- dGDP <=> dGTP. ATP + dGDP <=> ADP + dGTP (R01857, EC 2.7.4.6). Catalysed by nucleoside-diphosphate kinase: ndk.
- dGTP => dGMP. dGTP + H2O <=> dGMP + Diphosphate (R01855, EC 3.6.1.-). Catalysed by XTP/dITP diphosphohydrolase: rdgB (NSDW_18320).
- dGMP <=> dGDP. ATP + dGMP <=> ADP + dGDP (R02090, EC 2.7.4.8). Catalysed by guanylate kinase: gmk.
- N6-Succino-2-amino-2'-deoxyadenylate => dZMP. N6-Succino-2-amino-2'-deoxyadenylate <=> dZMP + Fumarate (R12851, EC 4.3.2.2). Catalysed by adenylosuccinate lyase: purB.
- dZMP => dZDP. dZMP + ATP <=> dZDP + ADP (R12852, EC 2.7.4.8). Catalysed by guanylate kinase: gmk.
- dZDP => dZTP. dZDP + ATP <=> dZTP + ADP (R12853, EC 2.7.4.6). Catalysed by nucleoside-diphosphate kinase: ndk.
- GTP => GMP. GTP + H2O <=> GMP + Diphosphate (R00426, EC 3.6.1.9). Catalysed by nucleoside triphosphate diphosphatase: mazG.
- GTP => Guanosine 3'-diphosphate 5'-triphosphate. ATP + GTP <=> AMP + Guanosine 3'-diphosphate 5'-triphosphate (R00429, EC 2.7.6.5). Catalysed by GTP diphosphokinase / guanosine-3',5'-bis(diphosphate) 3'-diphosphatase: NSDW_15430.
- Guanosine 3',5'-bis(diphosphate) <=> GDP. Guanosine 3',5'-bis(diphosphate) + H2O <=> GDP + Diphosphate (R00336, EC 3.1.7.2). Catalysed by GTP diphosphokinase / guanosine-3',5'-bis(diphosphate) 3'-diphosphatase: NSDW_15430.
- IDP <=> ITP. ATP + IDP <=> ADP + ITP (R00722, EC 2.7.4.6). Catalysed by nucleoside-diphosphate kinase: ndk.
- ITP => IMP. ITP + H2O <=> IMP + Diphosphate (R00720, EC 3.6.1.66). Catalysed by XTP/dITP diphosphohydrolase: rdgB; nucleoside triphosphate diphosphatase: mazG.
- XTP => Xanthosine 5'-phosphate. XTP + H2O <=> Xanthosine 5'-phosphate + Diphosphate (R02720, EC 3.6.1.66). Catalysed by XTP/dITP diphosphohydrolase: rdgB.
- dIDP <=> dITP. ATP + dIDP <=> ADP + dITP (R03530, EC 2.7.4.6). Catalysed by nucleoside-diphosphate kinase: ndk.
- dITP => 2'-Deoxyinosine 5'-phosphate. dITP + H2O <=> 2'-Deoxyinosine 5'-phosphate + Diphosphate (R03531, EC 3.6.1.66). Catalysed by XTP/dITP diphosphohydrolase: rdgB.
- Sulfate => Adenylyl sulfate. ATP + Sulfate <=> Diphosphate + Adenylyl sulfate (R00529, EC 2.7.7.4). Catalysed by bifunctional enzyme CysN/CysC: cysN (NSDW_09610); sulfate adenylyltransferase subunit 2: cysD (NSDW_09620).
- Adenylyl sulfate => 3'-Phosphoadenylyl sulfate. ATP + Adenylyl sulfate <=> ADP + 3'-Phosphoadenylyl sulfate (R00509, EC 2.7.1.25). Catalysed by bifunctional enzyme CysN/CysC: cysN.

## Modules complete in this genome
- De novo purine biosynthesis, PRPP + glutamine => IMP (M00048)
- Adenine ribonucleotide biosynthesis, IMP => ADP,ATP (M00049)
